L-lysine biosynthesis via DAP pathway in Salana multivorans

Class: Amino-acid biosynthesis. Proteins placed by automatic annotation (unreviewed entries).

Sub-pathway: (S)-tetrahydrodipicolinate from L-aspartate
Step 1 of 4: aspartate kinase (EC 2.7.2.4). Genes: EDD28_0814 (A0A3N2D8X1)
  L-aspartate + ATP = 4-phospho-L-aspartate + ADP [RHEA:23776]
Step 2 of 4: aspartate-semialdehyde dehydrogenase (EC 1.2.1.11). Genes: asd (EDD28_0813, A0A3N2D9U7)
  L-aspartate 4-semialdehyde + phosphate + NADP(+) = 4-phospho-L-aspartate + NADPH + H(+) [RHEA:24284]
Step 3 of 4: 4-hydroxy-tetrahydrodipicolinate synthase (EC 4.3.3.7). Genes: dapA (EDD28_3320, A0A3N2D295)
  L-aspartate 4-semialdehyde + pyruvate = (2S,4S)-4-hydroxy-2,3,4,5-tetrahydrodipicolinate + H2O + H(+) [RHEA:34171]
Step 4 of 4: 4-hydroxy-tetrahydrodipicolinate reductase (EC 1.17.1.8). Genes: dapB (EDD28_3324, A0A3N2D293)
  (S)-2,3,4,5-tetrahydrodipicolinate + NADP(+) + H2O = (2S,4S)-4-hydroxy-2,3,4,5-tetrahydrodipicolinate + NADPH + H(+) [RHEA:35331]
  (S)-2,3,4,5-tetrahydrodipicolinate + NAD(+) + H2O = (2S,4S)-4-hydroxy-2,3,4,5-tetrahydrodipicolinate + NADH + H(+) [RHEA:35323]

Sub-pathway: DL-2,6-diaminopimelate from (S)-tetrahydrodipicolinate
Step 1 of 1: diaminopimelate dehydrogenase (EC 1.4.1.16). Genes: EDD28_2924 (A0A3N2D1I6)
  meso-2,6-diaminopimelate + NADP(+) + H2O = (S)-2-amino-6-oxoheptanedioate + NH4(+) + NADPH + H(+) [RHEA:13561]

Sub-pathway: LL-2,6-diaminopimelate from (S)-tetrahydrodipicolinate (succinylase route)
Step 1 of 3: 2,3,4,5-tetrahydropyridine-2,6-dicarboxylate N-succinyltransferase (EC 2.3.1.117). Genes: dapD (EDD28_0344, A0A3N2D7V4)
  (S)-2,3,4,5-tetrahydrodipicolinate + succinyl-CoA + H2O = (S)-2-succinylamino-6-oxoheptanedioate + CoA [RHEA:17325]

Sub-pathway: DL-2,6-diaminopimelate from LL-2,6-diaminopimelate
Step 1 of 1: diaminopimelate epimerase (EC 5.1.1.7). Genes: dapF (EDD28_3295, A0A3N2D274)
  (2S,6S)-2,6-diaminopimelate = meso-2,6-diaminopimelate [RHEA:15393]

Sub-pathway: L-lysine from DL-2,6-diaminopimelate
Step 1 of 1: diaminopimelate decarboxylase (EC 4.1.1.20). Genes: lysA (EDD28_0235, A0A3N2D892)
  meso-2,6-diaminopimelate + H(+) = L-lysine + CO2 [RHEA:15101]
